One subsystem of EMBL GEMs Streptomyces monomycini NRRL B 24309, a genome-scale metabolic model of Streptomyces monomycini NRRL B 24309: 3 reactions and 3 genes.
The model file names no subsystems; reactions are grouped by the subsystem or pathway that their identifiers have in BiGG, VMH, KEGG or MetaCyc, so a group may be only a fragment of its pathway.

1. 3 4 dihydroxyphenylacetate 2 3 dioxygenase, EC 1.13.11.15
   O2 + 3-4-Dihydroxyphenylacetate -> H+ + 2-Hydroxy-5-carboxymethylmuconate-Semialdehyde  (cytosol)
   Genes: WP_030019724.1

2. 4 carboxy 2 hydroxymuconate 6 semialdehyde dehydrogenase, EC 1.2.1.60
   H2O + Nicotinamide adenine dinucleotide + 2-Hydroxy-5-carboxymethylmuconate-Semialdehyde -> 2 H+ + Nicotinamide adenine dinucleotide - reduced + 5-Carboxymethyl-2-hydroxymuconate  (cytosol)
   Genes: WP_050502399.1

3. 5 carboxy 2 oxohept 3 enedioate decarboxylation
   H+ + 5-Carboxy-2-oxohept-3-enedioate -> CO2 + 2-Hydroxyhepta-2-4-dienedioate  (cytosol)
   Genes: WP_030019723.1

Subsystem: 4 hydroxyphenylacetate catabolism